Chromatin organisation > chromatin structure > DNA wrapping > histone (H3)
Manihot esculenta, MapMan bin assignment (MapMan store resource 540)

Identifier: 12.1.1.3
Parent bin: Chromatin organisation > chromatin structure > DNA wrapping

Genes assigned to this bin (12):
- LOC110631118 (histone H3.2)
- LOC110606539 (histone H3.2)
- LOC110606902 (histone H3.3)
- LOC110616775 (histone H3.2)
- LOC110627827 (histone H3.2)
- LOC110603868 (histone H3.2)
- LOC110606801 (histone H3.3)
- manes.13g097600
- LOC110629262 (uncharacterized LOC110629262)
- LOC110603867 (histone H3.2)
- LOC110609097 (histone H3.3)
- LOC110616808 (histone H3.2)
